MapMan bin: Cell wall organisation > pectin > rhamnogalacturonan I > modification and degradation
Species: Marchantia polymorpha
Database: MapMan bin assignment (PLAZA 5.0)
Identifier: 21.3.2.2
Parent bin: Cell wall organisation > pectin > rhamnogalacturonan I
Child terms with annotated genes: Cell wall organisation > pectin > rhamnogalacturonan I > modification and degradation > rhamnogalacturonan-I O-acetyltransferase (TBL) (1); Cell wall organisation > pectin > rhamnogalacturonan I > modification and degradation > beta-galactosidase (BGAL) (1); Cell wall organisation > pectin > rhamnogalacturonan I > modification and degradation > alpha-L-arabinofuranosidase activities (6); Cell wall organisation > pectin > rhamnogalacturonan I > modification and degradation > glycosyltransferase (MUCI70) (1)

Cell wall organisation > pectin > rhamnogalacturonan I > modification and degradation > rhamnogalacturonan-I O-acetyltransferase (TBL) (1):
- Mapoly0023s0086

Cell wall organisation > pectin > rhamnogalacturonan I > modification and degradation > beta-galactosidase (BGAL) (1):
- Mapoly0113s0014

Cell wall organisation > pectin > rhamnogalacturonan I > modification and degradation > alpha-L-arabinofuranosidase activities (6):
- Mapoly0051s0113
- Mapoly0015s0087
- Mapoly0124s0035
- Mapoly0106s0041
- Mapoly0071s0042
- Mapoly0069s0044

Cell wall organisation > pectin > rhamnogalacturonan I > modification and degradation > glycosyltransferase (MUCI70) (1):
Mapoly0089s0032
